MapMan bin: DNA damage response > nucleotide excision repair (NER) > DNA repair endonuclease (XPG)
Species: Allium sativum
Database: MapMan bin assignment (PLAZA 5.0)
Identifier: 14.6.5
Parent bin: DNA damage response > nucleotide excision repair (NER)

Genes assigned to this bin (1):
- Asa8G03250
